A KEGG organism pathway
Organism: Candidatus Profftia tarda (Prokaryotes > Bacteria > Enterobacteria > Profftia)
Genes are placed on KEGG's reference pathway by orthology. The organism may not use every step.
Only part of this genome's gene assignments is listed here.

[Reactions]
  Enzyme N6-(dihydrolipoyl)lysine => Enzyme N6-(lipoyl)lysine. Enzyme N6-(dihydrolipoyl)lysine + NAD+ <=> Enzyme N6-(lipoyl)lysine + NADH + H+ (R07618, EC 1.8.1.4). Catalysed by dihydrolipoyl dehydrogenase: lpdA (PROFFT_A_01540).

This pathway is Lysine degradation - Candidatus Profftia tarda.
KEGG pathway ptf00310
Class: Metabolism > Amino acid metabolism
